Organism: Acromyrmex charruanus. Proteins placed by automatic annotation (unreviewed entries).

Other members. Genes: Nae1 (G6Z76_0003336, A0A836G0S3), Uba3 (G6Z76_0008662, A0A836K1V3)

Pathway: protein neddylation (protein modification) in Acromyrmex charruanus.
